Organism: Coffea canephora
Source: MapMan bin assignment (PLAZA 5.0)

Genes assigned to this bin (1):
- Cc09_g01510

MapMan bin: Protein biosynthesis > ribosome biogenesis > small ribosomal subunit (SSU) > SSU processome > pre-40S ribosomal subunit nuclear assembly > UtpB module > assembly factor (UTP6)
Identifier: 17.1.3.2.1.3.6
Parent bin: Protein biosynthesis > ribosome biogenesis > small ribosomal subunit (SSU) > SSU processome > pre-40S ribosomal subunit nuclear assembly > UtpB module
